A KEGG organism pathway
Organism: Sphingomonas sinipercae (Prokaryotes > Bacteria > Alphaproteobacteria > Sphingomonas)
Projected from a reference pathway through KEGG orthologs, so not all of it need apply to this organism.

[Genes]
G7078_04355: TolC family outer membrane protein [K12340]
secD (G7078_02730): protein translocase subunit SecD [K03072]
secF (G7078_02725): protein translocase subunit SecF [K03074]
secE (G7078_09435): preprotein translocase subunit SecE [K03073]
secG (G7078_05120): preprotein translocase subunit SecG [K03075]
secY (G7078_04225): preprotein translocase subunit SecY [K03076]
yajC (G7078_02735): preprotein translocase subunit YajC [K03210]
yidC (G7078_04825): membrane protein insertase YidC [K03217]
secA (G7078_07410): preprotein translocase subunit SecA [K03070; EC 7.4.2.8]
ftsY (G7078_07565): signal recognition particle-docking protein FtsY [K03110]
secB (G7078_04780): protein-export chaperone SecB [K03071]
ffh (G7078_07545): signal recognition particle protein [K03106; EC 3.6.5.4]
G7078_09910: twin-arginine translocase TatA/TatE family subunit [K03116]
tatB (G7078_09905): twin-arginine translocase subunit TatB [K03117]
tatC (G7078_09900): twin-arginine translocase subunit TatC [K03118]

Name of this pathway: Bacterial secretion system - Sphingomonas sinipercae
KEGG pathway ssin03070
Class: Environmental Information Processing > Membrane transport
